Gluconeogenesis in Halorubrum vacuolatum

Class: Carbohydrate biosynthesis. Proteins placed by automatic annotation (unreviewed entries).

Member: pyruvate, water dikinase (EC 2.7.9.2). Genes: SAMN06264855_10625 (A0A238W926)
  pyruvate + ATP + H2O = phosphoenolpyruvate + AMP + phosphate + 2 H(+) [RHEA:11364]
Member: glucose-6-phosphate isomerase (EC 5.3.1.9). Genes: pgi (SAMN06264855_104195, A0A238VXK0)
  alpha-D-glucose 6-phosphate = beta-D-fructose 6-phosphate [RHEA:11816]
Member: triose-phosphate isomerase (EC 5.3.1.1). Genes: tpiA (SAMN06264855_11165, A0A238WYX2)
  D-glyceraldehyde 3-phosphate = dihydroxyacetone phosphate [RHEA:18585]
